Gluconeogenesis in Bifidobacterium simiarum

Class: Carbohydrate biosynthesis. Proteins placed by automatic annotation (unreviewed entries).

Member: glucose-6-phosphate isomerase (EC 5.3.1.9). Genes: pgi (CSQ87_02125, A0A2M9HFZ8)
  alpha-D-glucose 6-phosphate = beta-D-fructose 6-phosphate [RHEA:11816]
Member: triose-phosphate isomerase (EC 5.3.1.1). Genes: tpiA (CSQ87_08335, A0A2M9HD38), tpiA (CSQ87_00440, A0A2M9HGZ0)
  D-glyceraldehyde 3-phosphate = dihydroxyacetone phosphate [RHEA:18585]
